RPS14: predicted functional interactions
Reactome functional interaction network. Organism: Homo sapiens.

- RPS14 has a predicted functional interaction (classifier score) with AATF (0.89), ABCE1 (0.94), AK6 (0.89), C1QBP (0.89), CDK2 (0.89), CHD4 (0.88), DDX3X (0.96), DHX9 (0.88), DIMT1 (0.89), DNTTIP2 (0.89), DRG1 (0.89), EED (0.91), EIF1 (0.89), EIF1B (0.89), EIF2D (0.92), EIF5A (0.94), H1-5 (0.89), H4C1 (0.90), HMGB1 (0.89), HNRNPU (0.88), LARP1 (0.94), LARP4 (0.89), LYAR (0.89), MARS1 (0.88), MCTS1 (0.91), MRPL15 (0.92), MRPL3 (0.89), MRPS5 (0.88), NAT10 (0.93), NFX1 (0.89), NGDN (0.89), NOC2L (0.89), NOLC1 (0.93), NPM1 (0.89), PA2G4 (0.89), PELO (0.89), PHB1 (0.89), PUM3 (0.89), PYM1 (0.91), RACK1 (0.98), RBBP7 (0.93), RPL10L (0.96), RPL26L1 (0.98), RPL36AL (0.97), RPL39L (0.88), RPLP0P6 (0.96), RPS26P11 (0.91), RPS4Y2 (0.88), SERBP1 (0.96), TRIM28 (0.88), WDR5 (0.88), XPO1 (0.93).